Transport, Outer Membrane in Arenimonas donghaensis DSM 18148 HO3 R19
Subsystem of EMBL GEMs Arenimonas donghaensis DSM 18148 HO3 R19, a genome-scale metabolic model of Arenimonas donghaensis DSM 18148 HO3 R19. It holds 13 reactions and 10 genes.
The model file names no subsystems; reactions are grouped by the subsystem or pathway that their identifiers have in BiGG, VMH, KEGG or MetaCyc, so a group may be only a fragment of its pathway.

1. 4-Hydroxybenzoate transport (extracellular)
   4-Hydroxybenzoate [extracellular space] ⇌ 4-Hydroxybenzoate [periplasm]
   Genes: WP_051924470.1

2. Arsenate transporter (extracellular to periplasm)
   Arsenate [extracellular space] ⇌ Arsenate [periplasm]
   Genes: WP_051924470.1

3. Benzoate transport via diffusion (extracellular to periplasm)
   Benzoate [extracellular space] ⇌ Benzoate [periplasm]
   Genes: WP_051924470.1

4. Ferric-dicitrate transport via ton system (extracellular)
   Fe(III)dicitrate [extracellular space] + H+ [periplasm] → H+ [cytosol] + Fe(III)dicitrate [periplasm]
   Genes: WP_034223585.1 and WP_034224094.1 and WP_034224096.1 and WP_084696061.1

5. Fe-enterobactin transport via ton system (extracellular)
   Fe-enterobactin [extracellular space] + H+ [periplasm] → H+ [cytosol] + Fe-enterobactin [periplasm]
   Genes: (WP_034224094.1 and WP_034224096.1 and WP_084696061.1) or (WP_034224096.1 and WP_034225029.1 and WP_034225290.1 and WP_084696061.1)

6. Guanine transport via diffusion (extracellular to periplasm)
   Guanine [extracellular space] ⇌ Guanine [periplasm]
   Genes: WP_051924470.1

7. KDO(2)-lipid IV A transport via vector (periplasm to extracellular)
   KDO(2)-lipid IV(A) [periplasm] → KDO(2)-lipid IV(A) [extracellular space]

8. Salmochelin S4 Fe III transport via ton system extracellular
   H+ [periplasm] + Salmochelin-S4-Fe-III [extracellular space] → H+ [cytosol] + Salmochelin-S4-Fe-III [periplasm]

9. Toluene  outer membrane porin transport
   Toluene [extracellular space] ⇌ Toluene [periplasm]
   Genes: WP_051924470.1

10. Novobiocin transport via diffusion (extracellular to periplasm)
   Novobiocin [extracellular space] ⇌ Novobiocin [periplasm]
   Genes: none (spontaneous)

11. Novobiocin transport via TolC system
   H+ [periplasm] + Novobiocin [periplasm] → H+ [cytosol] + Novobiocin [extracellular space]
   Genes: WP_034221479.1 and WP_034221482.1 and WP_084695872.1

12. Rifampin transport via diffusion (extracellular to periplasm)
   Rifampin [extracellular space] ⇌ Rifampin [periplasm]
   Genes: none (spontaneous)

13. Rifampin transport via TolC system
   H+ [periplasm] + Rifampin [periplasm] → H+ [cytosol] + Rifampin [extracellular space]
   Genes: WP_034221479.1 and WP_034221482.1 and WP_084695872.1